A KEGG organism pathway
Organism: Ischnura elegans (blue-tailed damselfly) (Eukaryotes > Animals > Insects > other Insecta)
Derived from the reference map by orthology, which does not show that the pathway is active here.

Reaction sequence 1:
(1) C22970 => C22971. C22970 + H2O <=> C22971 + Hexadecanoic acid (R13398, EC 3.-.-.-). Catalysed by GPI inositol-deacylase: PGAP1 (124168197).
(2) C22971 => C22963. C22971 + H2O <=> C22963 + Ethanolamine phosphate (R13399, EC 3.1.-.-). Catalysed by ethanolamine phosphate phosphodiesterase: PGAP5 (124165527).
(3) C22963 => C22964. C22963 + H2O <=> C22964 + Unsaturated fatty acid (R13394, EC 3.1.1.-). Catalysed by post-GPI attachment to proteins factor 3: PGAP3 (124158820).
(4) C22964 => C22965. C22964 + Stearoyl-CoA <=> C22965 + CoA (R13396, EC 2.3.1.-). Catalysed by post-GPI attachment to proteins factor 2: 124157832, 124162517.

Reaction sequence 2:
(1) 1-Phosphatidyl-D-myo-inositol => (GlcNAc)1 (Ino-P)1. UDP-N-acetyl-D-glucosamine + 1-Phosphatidyl-D-myo-inositol <=> UDP + G00143 (R05916, EC 2.4.1.198). Catalysed by phosphatidylinositol N-acetylglucosaminyltransferase subunit A: PIG-A (124163266); phosphatidylinositol N-acetylglucosaminyltransferase subunit Q: PIG-Q (124168154); phosphatidylinositol N-acetylglucosaminyltransferase subunit P: PIG-P (124164472).
(2) (GlcNAc)1 (Ino-P)1 => (GlcN)1 (Ino-P)1. G00143 + H2O <=> G00144 + Acetate (R05917, EC 3.5.1.89). Catalysed by N-acetylglucosaminylphosphatidylinositol deacetylase: PIG-L (124156507).
(3) (GlcN)1 (Ino-P)1 => (GlcN)1 (Ino(acyl)-P)1. G00144 + Palmitoyl-CoA <=> G00145 + CoA (R05918, EC 2.3.-.-). Catalysed by glucosaminylphosphatidylinositol acyltransferase: 124158640.
(4) (GlcN)1 (Ino(acyl)-P)1 => (GlcN)1 (Ino(acyl)-P)1 (Man)1. Dolichyl phosphate D-mannose + G00145 <=> Dolichyl phosphate + G00146 (R05919, EC 2.4.1.-). Catalysed by GPI mannosyltransferase 1 subunit M: PIG-M (124154033); GPI mannosyltransferase 1 subunit X: PIG-X (124157280).
(5) (GlcN)1 (Ino(acyl)-P)1 (Man)1 <=> (GlcN)1 (Ino(acyl)-P)1 (Man)2. G00146 + Dolichyl phosphate D-mannose <=> G13128 + Dolichyl phosphate (R12350, EC 2.4.1.-). Catalysed by GPI mannosyltransferase 2: PIG-V (124153913).
(6) (GlcN)1 (Ino(acyl)-P)1 (Man)2 <=> (GlcN)1 (Ino(acyl)-P)1 (Man)2 (EtN)1 (P)1. G13128 + Phosphatidylethanolamine <=> G00148 + 1,2-Diacyl-sn-glycerol (R12351, EC 2.7.-.-). Catalysed by GPI ethanolamine phosphate transferase 1: PIG-N (124172970).
(7) (GlcN)1 (Ino(acyl)-P)1 (Man)2 (EtN)1 (P)1 => (GlcN)1 (Ino(acyl)-P)1 (Man)3 (EtN)1 (P)1. Dolichyl phosphate D-mannose + G00148 <=> Dolichyl phosphate + G00149 (R05922, EC 2.4.1.-). Catalysed by GPI mannosyltransferase 3: PIG-B (124170599).
(8) (GlcN)1 (Ino(acyl)-P)1 (Man)3 (EtN)1 (P)1 => (GlcN)1 (Ino(acyl)-P)1 (Man)3 (EtN)2 (P)2. Phosphatidylethanolamine + G00149 <=> 1,2-Diacyl-sn-glycerol + G13044 (R08107, EC 2.7.-.-). Catalysed by GPI ethanolamine phosphate transferase 3 subunit O: PIG-O (124168835).
(9) (GlcN)1 (Ino(acyl)-P)1 (Man)3 (EtN)2 (P)2 => (GlcN)1 (Ino(acyl)-P)1 (Man)3 (EtN)3 (P)3. Phosphatidylethanolamine + G13044 <=> 1,2-Diacyl-sn-glycerol + G13152 (R12702, EC 2.7.-.-). Catalysed by ethanolamine phosphate transferase 2 subunit G: PIG-G (124167010).

Further reactions:
  Dolichyl phosphate D-mannose + (GlcN)1 (Ino(acyl)-P)1 (Man)3 (EtN)1 (P)1 => (GlcN)1 (Ino(acyl)-P)1 (Man)4 (EtN)1 (P)1. Dolichyl phosphate D-mannose + G00149 <=> Dolichyl phosphate + G00140 (R07129, EC 2.4.1.-). Catalysed by GPI mannosyltransferase 4: PIG-Z (124153774).
  (GlcN)1 (Ino(acyl)-P)1 (Man)4 (EtN)1 (P)1 + Phosphatidylethanolamine => (GlcN)1 (Ino(acyl)-P)1 (Man)4 (EtN)2 (P)2. Phosphatidylethanolamine + G00140 <=> 1,2-Diacyl-sn-glycerol + G00141 (R05923, EC 2.7.-.-). Catalysed by GPI ethanolamine phosphate transferase 3 subunit O: PIG-O.
  (GlcN)1 (Ino(acyl)-P)1 (Man)4 (EtN)2 (P)2 + Phosphatidylethanolamine => (GlcN)1 (Ino(acyl)-P)1 (Man)4 (EtN)3 (P)3. Phosphatidylethanolamine + G00141 <=> 1,2-Diacyl-sn-glycerol + G00151 (R05924, EC 2.7.-.-). Catalysed by ethanolamine phosphate transferase 2 subunit G: PIG-G.
  C22972 => Hexadecanoic acid + C22966. C22972 + H2O <=> C22966 + Hexadecanoic acid (R12687, EC 3.-.-.-). Catalysed by GPI inositol-deacylase: PGAP1.

Other genes on the map:
  GAA1 (124155408): glycosylphosphatidylinositol anchor attachment 1 protein [K05289]
  PIG-K (124169265): putative GPI-anchor transamidase [K05290]
  PIG-S (124155804): GPI transamidase component PIG-S [K05291]
  PIG-T (124155799): GPI transamidase component PIG-T [K05292]
  PIG-U (124157955): phosphatidylinositol glycan anchor biosynthesis class U protein [K05293]

This pathway is Glycosylphosphatidylinositol (GPI)-anchor biosynthesis - Ischnura elegans (blue-tailed damselfly).
KEGG pathway iel00563
Class: Metabolism > Glycan biosynthesis and metabolism

Cell surface proteins can be attached to the cell membrane via the glycolipid structure called glycosylphosphatidylinositol (GPI) anchor. Hundreds of GPI-anchored proteins have been identified in many eukaryotes ranging from protozoa and fungi to mammals. All protein-linked GPI anchors share a common core structure, characterized by the substructure Man (a1-4) GlcN (a1-6) myo-inositol-1P-lipid. Biosynthesis of GPI anchors proceeds in three stages: (i) preassembly of a GPI precursor in the ER membrane, (ii) attachment of the GPI to the C-terminus of a newly synthesized protein in the lumen of the ER, and (iii) lipid remodeling and/or carbohydrate side-chain modifications in the ER and the Golgi. Defects of GPI anchor biosynthesis gene result in a genetic disorder, paroxysmal nocturnal hemoglobinuria.

Modules complete in this genome:
  GPI-anchor remodeling (M00983)
